Glutathione biosynthesis in Alkalibacterium gilvum

Class: Sulfur metabolism. Proteins placed by automatic annotation (unreviewed entries).

Sub-pathway: glutathione from L-cysteine and L-glutamate
Step 1 of 2: glutamate--cysteine ligase (EC 6.3.2.2); glutathione synthase (EC 6.3.2.3). Genes: gshAB (SAMN04488113_12813, A0A1H6UDT4)
  L-cysteine + L-glutamate + ATP = gamma-L-glutamyl-L-cysteine + ADP + phosphate + H(+) [RHEA:13285]
  gamma-L-glutamyl-L-cysteine + glycine + ATP = glutathione + ADP + phosphate + H(+) [RHEA:13557]
